UMP biosynthesis via de novo pathway in Fannyhessea vaginae DSM 15829

Class: Pyrimidine metabolism. Proteins placed by automatic annotation (unreviewed entries).

Sub-pathway: (S)-dihydroorotate from bicarbonate
Step 2 of 3: aspartate carbamoyltransferase (EC 2.1.3.2). Genes: pyrB (HMPREF0091_10680, F1T4T9)
  carbamoyl phosphate + L-aspartate = N-carbamoyl-L-aspartate + phosphate + H(+) [RHEA:20013]
Step 3 of 3: dihydroorotase (EC 3.5.2.3). Genes: pyrC (HMPREF0091_10681, F1T4U0)
  (S)-dihydroorotate + H2O = N-carbamoyl-L-aspartate + H(+) [RHEA:24296]

Sub-pathway: UMP from orotate
Step 1 of 2: orotate phosphoribosyltransferase (EC 2.4.2.10). Genes: pyrE (HMPREF0091_10293, F1T3Q2)
  orotidine 5'-phosphate + diphosphate = orotate + 5-phospho-alpha-D-ribose 1-diphosphate [RHEA:10380]
Step 2 of 2: orotidine-5'-phosphate decarboxylase (EC 4.1.1.23). Genes: pyrF (HMPREF0091_10684, F1T4U3)
  orotidine 5'-phosphate + H(+) = UMP + CO2 [RHEA:11596]

Not placed at a step:
Member. Genes: pyrD (HMPREF0091_10683, F1T4U2)
  (S)-dihydroorotate + A = orotate + AH2 [RHEA:18073]
